Pyrimidine biosynthesis in Streptosporangium roseum DSM 43021

Genome GCF_000024865.1 (Actinomycetota); 9 of 10 orthologous groups present.

- PyrB, Asparta (COG0540; Hte carbamoyltransferase, catalytic subunit): SROS_RS13585 (WP_012889508.1, 310 aa)
- AllB, Dihydroorotase (COG0044; EC 3.5.2.3): SROS_RS13590 (WP_012889509.1, 431 aa), SROS_RS23540 (WP_012891412.1, 446 aa), SROS_RS32055 (WP_012893081.1, 470 aa), SROS_RS51650 (WP_012889481.1, 457 aa)
  (S)-dihydroorotate + H2O = N-carbamoyl-L-aspartate + H(+)
- PyrD, Dihydroorotate dehydrogenase (COG0167; EC 1.3.5.2): SROS_RS13610 (WP_012889513.1, 324 aa), SROS_RS43495 (WP_012895362.1, 355 aa)
  (S)-dihydroorotate + a quinone = orotate + a quinol
- PyrE, Orotate phosphoribosyltransferase (COG0461; EC 2.4.2.10): SROS_RS01855 (WP_012887171.1, 178 aa)
  orotidine 5'-phosphate + diphosphate = orotate + 5-phospho-alpha-D-ribose 1-diphosphate
- PyrF, Orotidine-5'-phosphate decarboxylase (COG0284; EC 4.1.1.23): SROS_RS13615 (WP_012889514.1, 237 aa)
  orotidine 5'-phosphate + H(+) = UMP + CO2
- Adk, Adenylate kinase (COG0563; EC 2.7.4.3): SROS_RS05295 (WP_012887852.1, 216 aa)
  AMP + ATP = 2 ADP
- PyrH, Uridylate kinase (COG0528; EC 2.7.4.22): SROS_RS08995 (WP_043651628.1, 232 aa)
  UMP + ATP = UDP + ADP
- Ndk, Nucleoside diphosphate kinase (COG0105; EC 2.7.4.6): SROS_RS35105 (WP_012893700.1, 136 aa)
  (1) a ribonucleoside 5'-diphosphate + ATP = a ribonucleoside 5'-triphosphate + ADP. (2) a 2'-deoxyribonucleoside 5'-diphosphate + ATP = a 2'-deoxyribonucleoside 5'-triphosphate + ADP
- PyrG, CTP synthase (UTP-ammonia lyase) (COG0504; EC 6.3.4.2): SROS_RS14490 (WP_043655618.1, 556 aa), SROS_RS21975 (WP_012891136.1, 251 aa)
  UTP + L-glutamine + ATP + H2O = CTP + L-glutamate + ADP + phosphate + 2 H(+)
Not found in this genome: PyrC (COG0418)
